Organism: Vaccinium macrocarpon
Source: MapMan bin assignment (PLAZA 5.0)

Genes assigned to this bin (3):
- vmacro17293
- vmacro18454
- vmacro20521

MapMan bin: Cellular respiration > tricarboxylic acid cycle > isocitrate dehydrogenase heterodimer > regulatory component
Identifier: 2.3.3.2
Parent bin: Cellular respiration > tricarboxylic acid cycle > isocitrate dehydrogenase heterodimer
